Phenylalanine metabolism in Sphingobacterium phlebotomi
Subsystem of 2605433.3 (emmamglass/ProbioticsAndWomensHealth), a genome-scale metabolic model of Sphingobacterium phlebotomi. It holds 14 reactions and 23 genes.
The model file names no subsystems; reactions are grouped by the subsystem or pathway that their identifiers have in BiGG, VMH, KEGG or MetaCyc, so a group may be only a fragment of its pathway.
The model names genes by KEGG entries, such as chrs:EAG08_01955. These are probably homologs, not this organism's own genes.

1. 3-Hydroxyadipyl-Coa Dehydrogenase, EC 1.1.1.157, 1.1.1.35
   (3S)-3-Hydroxyadipyl-CoA + NAD ⇌ 3-Oxoadipyl-CoA + NADH + H+  (cytosol)
   Genes: chrs:EAG08_01955 or cmr:Cycma_0132 or fgg:FSB75_00315

2. Succinyl-CoA:acetyl-CoA C-acyltransferase, EC 2.3.1.-, 2.3.1.16, 2.3.1.174
   Acetyl-CoA + Succinyl-CoA ⇌ 3-Oxoadipyl-CoA + CoA  (cytosol)
   Genes: sht:KO02_20655

3. Phenylalanine Transaminase, EC 2.6.1.1, 2.6.1.5, 2.6.1.57
   Phenylpyruvate + L-Glutamate ⇌ L-Phenylalanine + 2-Oxoglutarate  (cytosol)
   Genes: sphz:E3D81_03565 or mdv:C5Q96_00430 or psn:Pedsa_0759 or spsc:E2P86_02400

4. L-Phenylalanine:Oxygen Oxidoreductase (Decarboxylating), EC 1.11.1.21, 1.11.1.7, 1.13.12.9
   O2 + L-Phenylalanine → H2O + CO2 + 2-Phenylacetamide  (cytosol)
   Genes: chit:FW415_14375

5. 2-phenylacetamide amidohydrolase, EC 3.5.1.4
   2-Phenylacetamide + H2O + H+ ⇌ PACT + NH3  (cytosol)
   Genes: vei:Veis_0353 or lagg:B0E33_10030

6. Phenylacetate-Coa Ligase, EC 6.2.1.30
   ATP + CoA + PACT → PPi + AMP + 2 H+ + Phenylacetyl-CoA  (cytosol)
   Genes: dba:Dbac_1405 or dwd:DSCW_47150 or fco:FCOL_11730

7. Phenylacetyl-Coa:Oxygen Oxidoreductase (1,2-Epoxidizing), EC 1.14.13.149
   O2 + Phenylacetyl-CoA + NADPH + H+ → 2-(1,2-Epoxy-1,2-dihydrophenyl)acetyl-CoA + H2O + NADP  (cytosol)
   Genes: spsc:E2P86_10225 or hyd:PK28_11980 or pnp:IJ22_51920

8. phenylacetyl-CoA:quinone oxidoreductase, EC 1.17.5.1
   2 Chinone + H2O + Phenylacetyl-CoA ⇌ Phenylglyoxylyl-CoA + 2 Quinol  (cytosol)
   Genes: azd:CDA09_15505

9. phenylglyoxylyl-CoA hydrolase, EC 3.1.2.25
   H2O + Phenylglyoxylyl-CoA → Benzoylformate + CoA + H+  (cytosol)
   Genes: azd:CDA09_15505

10. N-Benzoylglycine amidohydrolase, EC 3.5.1.32
   Hippurate + H2O ⇌ Glycine + Benzoate  (cytosol)
   Genes: bage:BADSM9389_38660 or rjg:CCGE525_33350

11. Caffeoyl-CoA O-methyltransferase, EC 2.1.1.104
   Caffeoyl-CoA + S-Adenosyl-L-methionine ⇌ Feruloyl-CoA + S-Adenosyl-homocysteine + H+  (cytosol)
   Genes: spsc:E2P86_17930

12. Aminephen-Rxn.P, EC 1.4.3.21, 1.4.3.4, 1.4.3.6
   Phenethylamine + H2O + O2 → alpha-Tolualdehyde + NH3 + H2O2  (cytosol)
   Genes: sme:SM_b21110

13. trans-Cinnamate,NADH:oxygen oxidoreductase (2,3-hydroxylating), EC 1.14.12.19
   (E)-Cinnamate + NADH + O2 + H+ → cis-3-(3-Carboxyethenyl)-3,5-cyclohexadiene-1,2-diol + NAD  (cytosol)
   Genes: eol:Emtol_3253

14. 3-phenylpropanoate,NADH:oxygen oxidoreductase (2,3-hydroxylating), EC 1.14.12.19
   Phenylpropanoate + NADH + O2 + H+ → cis-3-(3-carboxyethyl)-3,5-cyclohexadiene-1,2-diol + NAD  (cytosol)
   Genes: eol:Emtol_3253